Organism: Moritella marina ATCC 15381. Proteins placed by automatic annotation (unreviewed entries).

Sub-pathway: (R)-lactate from methylglyoxal
Step 2 of 2: hydroxyacylglutathione hydrolase (EC 3.1.2.6). Genes: gloB (FR932_14320, A0A5J6WLB2)
  an S-(2-hydroxyacyl)glutathione + H2O = a 2-hydroxy carboxylate + glutathione + H(+) [RHEA:21864]

Pathway: methylglyoxal degradation (secondary metabolite metabolism) in Moritella marina ATCC 15381.
